One subsystem of AGORA2 Bacillus timonensis 10403023, a genome-scale metabolic model of Bacillus timonensis 10403023, version 2.01: 3 reactions and 6 genes.

1. 4 hydroxybenzoate carboxy lyase phenol forming
   4-hydroxybenzoate + proton <=> Carbon dioxide + Phenol  (cytosol)
   Genes: g.23344.CDS.3711
   MetaNetX MNXR7063

2. 4-Nitrophenyl phosphate phosphohydrolase, EC 3.1.3.1, 3.1.3.2, 3.1.3.41
   4-nitrophenyl phosphate(2-) + Water => proton + hydrogenphosphate + 4-Hydroxynitrobenzene, p-Nitrophenol  (cytosol)
   Genes: g.23344.CDS.684 or g.23344.CDS.3149
   MetaNetX MNXR6332

3. Acylamide aminohydrolase, EC 3.5.1.4
   Benzamide + Water => benzoate + Ammonium  (cytosol)
   Genes: g.23344.CDS.682 or g.23344.CDS.1513 or g.23344.CDS.100
   MetaNetX MNXR93869

Genes: g.23344.CDS.3711, g.23344.CDS.684, g.23344.CDS.3149, g.23344.CDS.682, g.23344.CDS.1513, g.23344.CDS.100

Subsystem: Aminobenzoate degradation